PpGpp biosynthesis in Seongchinamella sediminis

Class: Purine metabolism. Proteins placed by automatic annotation (unreviewed entries).

Sub-pathway: ppGpp from GDP
Step 1 of 1: guanosine-3',5'-bis(diphosphate) 3'-diphosphatase (EC 3.1.7.2). Genes: DWB85_15130 (A0A3L7DTK4)
  guanosine 3',5'-bis(diphosphate) + H2O = GDP + diphosphate + H(+) [RHEA:14253]
